UDP-D-apiose biosynthesis

Organism: Vigna radiata
Source: Plant Reactome R-VRA-5654894; GO: UDP-D-apiose biosynthetic process (GO:0033352)

Inferred computationally, by protein orthology, from the curated rice pathway; names of forms and residue numbers follow that pathway's proteins.

Parent pathway: Carbohydrate metabolism

Steps:

1. UDP-?-D-glucuronate [cytosol]->UDP-alpha-D-apiose [cytosol]
Equation: UDP-?-D-glucuronate + H+ -> UDP-alpha-D-apiose + CO2
Location: cytosol
Catalysed by: Homologues of UDP-D-apiose/UDP-D-xylose synthase (LOC_Os01g73790), catalytic activity
Where:
  UDP-?-D-glucuronate = UDP-alpha-D-glucuronate(3-)
  Homologues of UDP-D-apiose/UDP-D-xylose synthase (LOC_Os01g73790) = any of LOC106759548, Vradi02g14280, Vradi02g06540

Genes (3): LOC106759548, Vradi02g06540, Vradi02g14280